Phosphatidylglycerol biosynthesis in Weissella kandleri

Class: Phospholipid metabolism. Proteins placed by automatic annotation (unreviewed entries).

Sub-pathway: phosphatidylglycerol from CDP-diacylglycerol
Step 1 of 2: CDP-diacylglycerol--glycerol-3-phosphate 1-phosphatidyltransferase (EC 2.7.8.5). Genes: IV73_GL000907 (A0A0R2JL56)
  a CDP-1,2-diacyl-sn-glycerol + sn-glycerol 3-phosphate = a 1,2-diacyl-sn-glycero-3-phospho-(1'-sn-glycero-3'-phosphate) + CMP + H(+) [RHEA:12593]
